N(7)-methylguanine-tRNA biosynthesis in Bergeriella denitrificans

Class: tRNA modification. Proteins placed by automatic annotation (unreviewed entries).

Member: tRNA (guanine(46)-N(7))-methyltransferase (EC 2.1.1.33). Genes: trmB (NCTC10295_01129, A0A378UGD7)
  guanosine(46) in tRNA + S-adenosyl-L-methionine = N(7)-methylguanosine(46) in tRNA + S-adenosyl-L-homocysteine [RHEA:42708]
